# Ether lipid metabolism - Leclercia pneumoniae
KEGG pathway lpnu00565
Organism: Leclercia pneumoniae (Prokaryotes > Bacteria > Enterobacteria > Leclercia)
Derived from the reference map by orthology, which does not show that the pathway is active here.
Only part of this genome's gene assignments is listed here.
Class: Metabolism > Lipid metabolism

[Reactions]
* O-1-Alk-1-enyl-2-acyl-sn-glycero-3-phosphoethanolamine => 1-(1-Alkenyl)-sn-glycero-3-phosphoethanolamine. O-1-Alk-1-enyl-2-acyl-sn-glycero-3-phosphoethanolamine + H2O <=> 1-(1-Alkenyl)-sn-glycero-3-phosphoethanolamine + Carboxylate (R07379, EC 3.1.1.4). Catalysed by phospholipase A1/A2: pldA (KQ929_00315).
* 1-Radyl-2-acyl-sn-glycero-3-phosphocholine => 1-Organyl-2-lyso-sn-glycero-3-phosphocholine. 1-Radyl-2-acyl-sn-glycero-3-phosphocholine + H2O <=> 1-Organyl-2-lyso-sn-glycero-3-phosphocholine + Carboxylate (R07387, EC 3.1.1.4). Catalysed by phospholipase A1/A2: pldA.
